MapMan bin: Amino acid metabolism > serine group amino acid biosynthesis > cysteine
Species: Cucumis sativus
Database: MapMan bin assignment (MapMan store resource 536)
Identifier: 4.4.2
Parent bin: Amino acid metabolism > serine group amino acid biosynthesis
Child terms with annotated genes: Amino acid metabolism > serine group amino acid biosynthesis > cysteine > serine O-acetyltransferase (SAT) (3); Amino acid metabolism > serine group amino acid biosynthesis > cysteine > O-acetylserine sulfydrylase (OASS) (2)

Amino acid metabolism > serine group amino acid biosynthesis > cysteine > serine O-acetyltransferase (SAT) (3):
csav3_2g017890 csav3_6g047800 csav3_7g018620

Amino acid metabolism > serine group amino acid biosynthesis > cysteine > O-acetylserine sulfydrylase (OASS) (2):
csav3_2g004390, csav3_5g030130
